# Propanoate metabolism - Neoasaia chiangmaiensis
KEGG pathway nch00640
Organism: Neoasaia chiangmaiensis (Prokaryotes > Bacteria > Alphaproteobacteria > Neoasaia)
Derived from the reference map by orthology, which does not show that the pathway is active here.
Class: Metabolism > Carbohydrate metabolism

[Reactions]
(Z)-But-2-ene-1,2,3-tricarboxylate <=> (2S,3R)-3-Hydroxybutane-1,2,3-tricarboxylate. (2S,3R)-3-Hydroxybutane-1,2,3-tricarboxylate <=> (Z)-But-2-ene-1,2,3-tricarboxylate + H2O (R04425, EC 4.2.1.99). Catalysed by aconitate hydratase A / 2-methylisocitrate dehydratase: A0U93_14715.
Propanoyl-CoA <=> Propionyladenylate. Propionyladenylate + CoA <=> AMP + Propanoyl-CoA (R00926, EC 6.2.1.1). Catalysed by acetyl-CoA synthetase: A0U93_01130.
Propionyladenylate <=> Propanoate. ATP + Propanoate <=> Diphosphate + Propionyladenylate (R01354, EC 6.2.1.1). Catalysed by acetyl-CoA synthetase: A0U93_01130.
Enzyme N6-(dihydrolipoyl)lysine => Enzyme N6-(lipoyl)lysine. Enzyme N6-(dihydrolipoyl)lysine + NAD+ <=> Enzyme N6-(lipoyl)lysine + NADH + H+ (R07618, EC 1.8.1.4). Catalysed by dihydrolipoyl dehydrogenase: A0U93_01185, A0U93_04635.
Propanoate <=> Propanoyl phosphate. ATP + Propanoate <=> ADP + Propanoyl phosphate (R01353, EC 2.7.2.1). Catalysed by acetate kinase: A0U93_13905.
3-Oxopropanoate <=> beta-Alanine. L-Alanine + 3-Oxopropanoate <=> Pyruvate + beta-Alanine (R00907, EC 2.6.1.18). Catalysed by beta-alanine--pyruvate transaminase: A0U93_03215.
Acetyl-CoA => Malonyl-CoA. ATP + Acetyl-CoA + HCO3- <=> ADP + Orthophosphate + Malonyl-CoA (R00742, EC 6.4.1.2). Catalysed by acetyl-CoA carboxylase, biotin carboxylase subunit: A0U93_14690; acetyl-CoA carboxylase carboxyl transferase subunit alpha: A0U93_10720; acetyl-CoA carboxylase carboxyl transferase subunit beta: A0U93_08650; acetyl-CoA carboxylase biotin carboxyl carrier protein: A0U93_14685.
